Protein biosynthesis > ribosome biogenesis > small ribosomal subunit (SSU) > SSU processome > pre-40S ribosomal subunit nuclear export > export factor (Dim2)
Cardamine hirsuta, MapMan bin assignment (PLAZA 5.0)

Identifier: 17.1.3.2.2.2
Parent bin: Protein biosynthesis > ribosome biogenesis > small ribosomal subunit (SSU) > SSU processome > pre-40S ribosomal subunit nuclear export

Genes assigned to this bin (1):
- CARHR087880
